EMBL GEMs Clostridium ultunense DSM 10521: Purine and Pyrimidine Biosynthesis
Organism: Clostridium ultunense DSM 10521
17 reactions and 21 genes.
The model file names no subsystems; reactions are grouped by the subsystem or pathway that their identifiers have in BiGG, VMH, KEGG or MetaCyc, so a group may be only a fragment of its pathway.

1. Aspartate carbamoyltransferase, EC 2.1.3.2
   L-Aspartate + Carbamoyl phosphate => N-Carbamoyl-L-aspartate + H+ + Phosphate  (cytosol)
   Genes: pyrB [WP_005582248_1] and CUL_RS0112170 [WP_005582249_1]

2. Dihydroorotase, EC 3.5.2.3
   (S)-Dihydroorotate + H2O <=> N-Carbamoyl-L-aspartate + H+  (cytosol)
   Genes: CUL_RS0106360 [WP_005584486_1] or CUL_RS0112165 [WP_025641981_1] or CUL_RS16710 [WP_051403514_1]

3. CTP synthase (glutamine), EC 6.3.4.2
   ATP + L-Glutamine + H2O + UTP => ADP + CTP + L-Glutamate + 2 H+ + Phosphate  (cytosol)
   Genes: CUL_RS0105495 [WP_025640759_1]

4. Dihydroorotic acid (menaquinone-8)
   (S)-Dihydroorotate + Menaquinone 8 => Menaquinol 8 + Orotate  (cytosol)
   Genes: CUL_RS0112150 [WP_025641975_1] and CUL_RS0112155 [WP_025641977_1]

5. Orotate phosphoribosyltransferase, EC 2.4.2.10
   Orotidine 5'-phosphate + Diphosphate <=> Orotate + 5-Phospho-alpha-D-ribose 1-diphosphate  (cytosol)
   Genes: pyrE [WP_025641973_1]

6. Glutamine phosphoribosyldiphosphate amidotransferase, EC 2.4.2.14
   L-Glutamine + H2O + 5-Phospho-alpha-D-ribose 1-diphosphate => L-Glutamate + Diphosphate + 5-Phospho-beta-D-ribosylamine  (cytosol)
   Genes: CUL_RS17940 [WP_005584552_1] or purF [WP_025640893_1]

7. Phosphoribosylglycinamide synthase, EC 6.3.4.13
   ATP + Glycine + 5-Phospho-beta-D-ribosylamine <=> ADP + N1-(5-Phospho-D-ribosyl)glycinamide + H+ + Phosphate  (cytosol)
   Genes: purD [WP_025640896_1]

8. Phosphoribosylglycinamide formyltransferase, EC 2.1.2.2
   10-Formyltetrahydrofolate + N1-(5-Phospho-D-ribosyl)glycinamide <=> N2-Formyl-N1-(5-phospho-D-ribosyl)glycinamide + H+ + 5,6,7,8-Tetrahydrofolate  (cytosol)
   Genes: purN [WP_025640894_1]

9. Phosphoribosylformylglycinamidine synthase, EC 6.3.5.3
   ATP + N2-Formyl-N1-(5-phospho-D-ribosyl)glycinamide + L-Glutamine + H2O => ADP + 2-(Formamido)-N1-(5-phospho-D-ribosyl)acetamidine + L-Glutamate + H+ + Phosphate  (cytosol)
   Genes: CUL_RS0106810 [WP_025640891_1]

10. Phosphoribosylaminoimidazole synthase, EC 6.3.3.1
   ATP + 2-(Formamido)-N1-(5-phospho-D-ribosyl)acetamidine => ADP + 5-amino-1-(5-phospho-D-ribosyl)imidazole + 2 H+ + Phosphate  (cytosol)
   Genes: purM [WP_005585995_1]

11. Phosphoribosylaminoimidazolecarboxamide formyltransferase, EC 2.1.2.3
   10-Formyltetrahydrofolate + 5-Amino-1-(5-Phospho-D-ribosyl)imidazole-4-carboxamide <=> 5-Formamido-1-(5-phospho-D-ribosyl)imidazole-4-carboxamide + 5,6,7,8-Tetrahydrofolate  (cytosol)
   Genes: purH [WP_025640895_1]

12. IMP dehydrogenase, EC 1.1.1.205
   H2O + IMP + NAD+ => H+ + NADH + Xanthosine 5'-phosphate  (cytosol)
   Genes: guaB [WP_005583556_1]

13. GMP synthase, EC 6.3.5.2
   ATP + L-Glutamine + H2O + Xanthosine 5'-phosphate => AMP + L-Glutamate + GMP + 2 H+ + Diphosphate  (cytosol)
   Genes: guaA [WP_005583555_1]

14. Guanylate kinase  GMPdATP, EC 2.7.4.8
   DATP + GMP <=> DADP + GDP  (cytosol)
   Genes: gmk [WP_035143016_1]

15. Orotidine-5'-phosphate decarboxylase, EC 4.1.1.23
   H+ + Orotidine 5'-phosphate => CO2 + UMP  (cytosol)
   Genes: pyrF [WP_025641979_1]

16. Phosphoribosylaminoimidazolesuccinocarboxamide synthase, EC 6.3.2.6
   5-amino-1-(5-phospho-D-ribosyl)imidazole-4-carboxylate + L-Aspartate + ATP => (S)-2-[5-Amino-1-(5-phospho-D-ribosyl)imidazole-4-carboxamido]succinate + ADP + H+ + Phosphate  (cytosol)
   Genes: CUL_RS0113565 [WP_005582875_1]

17. Adenylosuccinate lyase, EC 4.3.2.2
   (S)-2-[5-Amino-1-(5-phospho-D-ribosyl)imidazole-4-carboxamido]succinate <=> 5-Amino-1-(5-Phospho-D-ribosyl)imidazole-4-carboxamide + Fumarate  (cytosol)

Genes: purH, pyrB, CUL_RS0112170, CUL_RS0105495, CUL_RS0112150, CUL_RS0112155, CUL_RS0106360, CUL_RS0112165, CUL_RS16710, purN, gmk, CUL_RS17940, purF, guaA, guaB, pyrF, pyrE, purD, purM, CUL_RS0113565, CUL_RS0106810